Cell cycle - Caulobacter - Tritonibacter mobilis
KEGG pathway rmb04112
Organism: Tritonibacter mobilis (Prokaryotes > Bacteria > Alphaproteobacteria > Tritonibacter)
Derived from the reference map by orthology, which does not show that the pathway is active here.
Class: Cellular Processes > Cell growth and death

Cell cycle progression of Caulobacter crescentus is implemented by an elaborate transcriptional regulatory network. During the life cycle, Caulobacter divides asymmetrically producing two distinct cell types with specialized development programs. The sessile stalked cell immediately initiates a new round of division cycle, whereas the motile swarmer cell remains in the G1 phase for a defined interval before differentiating into the stalked cell and entering into the S phase. The division process is centered around three master regulator proteins, DnaA, GcrA, and CtrA. DnaA and GcrA together drive the synthesis of proteins needed to complete DNA replication. CtrA controls the transcription of a diverse group of genes, which are required for essential morphological, metabolic, and cell cycle events.

## Interactions and regulation (reference wiring, genes placed by orthology)
  K529_000005 [dnaA] induces expression of K529_005295 [dnaB].
  K529_007230 [cckA] activates K529_007340 [chpT] by phosphorylation.
  K529_007340 [chpT] activates K529_006575 [ctrA] by phosphorylation.
  K529_006575 [ctrA] induces expression of K529_009900 [ftsQ], K529_009890 [ftsZ], K529_009895 [ftsA], K529_009940 [ftsW], K529_009935 [murG], K529_012825 [ccrM], K529_011175 [flp]/K529_011180 [flp] and K529_002995 [pleD].
  K529_009450 [lon] inhibits K529_012825 [ccrM].
  The complex of clpP + K529_005950 [clpX] inhibits K529_006575 [ctrA].

## Genes
  K529_009450: endopeptidase La [K01338; EC 3.4.21.53]
  clpP (K529_005945): ATP-dependent Clp protease proteolytic subunit [K01358; EC 3.4.21.92]
  K529_000005: chromosomal replication initiation protein DnaA [K02313]
  K529_005295: replicative DNA helicase [K02314; EC 5.6.2.3]
  K529_002995: diguanylate cyclase response regulator [K02488; EC 2.7.7.65]
  K529_009935: UDP-N-acetylglucosamine--N-acetylmuramyl-(pentapeptide) pyrophosphoryl-undecaprenol N-acetylglucosamine transferase [K02563; EC 2.4.1.227]
  K529_011175: pilus assembly protein [K02651]
  K529_011180: hypothetical protein [K02651]
  K529_009890: cell division protein FtsZ [K03531]
  K529_005950: ATP-dependent Clp protease ATP-binding subunit ClpX [K03544]
  K529_009940: cell division protein FtsW [K03588; EC 2.4.99.28]
  K529_009900: cell division protein FtsQ [K03589]
  K529_009895: cell division protein FtsA [K03590]
  K529_006530: RIP metalloprotease RseP [K11749; EC 3.4.24.-]
  K529_012825: modification methylase [K13581; EC 2.1.1.72]
  K529_006575: DNA-binding response regulator [K13584]
  K529_007230: hybrid sensor histidine kinase/response regulator [K13587; EC 2.7.13.3]
  K529_007340: histidine phosphotransferase [K13588]
